A/V-type ATP synthase in Clostridium saccharolyticum WM1

Genome GCF_000144625.1 (Clostridia); 7 of 8 orthologous groups present.

- NtpA, Archaeal/vacuolar-type H+-ATPase catalytic subunit A/Vma1 (COG1155; EC 7.1.2.2): CLOSA_RS21065 (WP_013274752.1, 588 aa)
- NtpB, Archaeal/vacuolar-type H+-ATPase subunit B/Vma2 (COG1156; EC 7.1.2.2): CLOSA_RS21070 (WP_013274753.1, 467 aa)
- NtpI, Archaeal/vacuolar-type H+-ATPase subunit I/STV1 (COG1269; EC 7.1.2.2): CLOSA_RS21045 (WP_013274748.1, 642 aa)
- NtpE, Archaeal/vacuolar-type H+-ATPase subunit E/Vma4 (COG1390; EC 7.1.2.2): CLOSA_RS21060 (WP_013274751.1, 200 aa)
- NtpD, Archaeal/vacuolar-type H+-ATPase subunit D/Vma8 (COG1394; EC 7.1.2.2): CLOSA_RS21075 (WP_013274754.1, 206 aa)
- NtpF, Archaeal/vacuolar-type H+-ATPase subunit F/Vma7 (COG1436; EC 7.1.2.2): CLOSA_RS21055 (WP_013274750.1, 102 aa)
- NtpC, Archaeal/vacuolar-type H+-ATPase subunit C/Vma6 (COG1527; EC 7.1.2.2): CLOSA_RS21040 (WP_013274747.1, 348 aa)
Not found in this genome: NtpH (COG2811)
